Carotenoid biosynthesis - Pseudorhodoplanes sinuspersici
KEGG pathway psin00906
Organism: Pseudorhodoplanes sinuspersici (Prokaryotes > Bacteria > Alphaproteobacteria > Pseudorhodoplanes)
Derived from the reference map by orthology, which does not show that the pathway is active here.
Class: Metabolism > Metabolism of terpenoids and polyketides

## Reactions
- Geranylgeranyl diphosphate => Prephytoene diphosphate. 2 Geranylgeranyl diphosphate <=> Diphosphate + Prephytoene diphosphate (R02065, EC 2.5.1.32). Catalysed by 15-cis-phytoene synthase: CAK95_23820.
- Prephytoene diphosphate => 15-cis-Phytoene. Prephytoene diphosphate <=> Diphosphate + 15-cis-Phytoene (R04218, EC 2.5.1.32). Catalysed by 15-cis-phytoene synthase: CAK95_23820.
- Prephytoene diphosphate => 15-cis-Phytoene. Prephytoene diphosphate <=> all-trans-Phytoene + Diphosphate (R07270, EC 2.5.1.32). Catalysed by 15-cis-phytoene synthase: CAK95_23820.
